# D-Amino acid metabolism - Nitratifractor salsuginis
KEGG pathway nsa00470
Organism: Nitratifractor salsuginis (Prokaryotes > Bacteria > Campylobacterota > Nitratifractor)
Genes are placed on KEGG's reference pathway by orthology. The organism may not use every step.
Class: Metabolism > Metabolism of other amino acids

## Reactions
  L-Arginine <=> D-Arginine (R00567, EC 5.1.1.10). Catalysed by amino-acid racemase: Nitsa_1333.
  L-Alanine <=> D-Alanine (R00401, EC 5.1.1.1). Catalysed by alanine racemase: Nitsa_0213.
  D-Alanine => D-Alanyl-D-alanine. ATP + 2 D-Alanine <=> ADP + Orthophosphate + D-Alanyl-D-alanine (R01150, EC 6.3.2.4). Catalysed by D-alanine-D-alanine ligase: Nitsa_1940.
  L-Glutamine <=> D-Glutamine (R00579, EC 5.1.1.10). Catalysed by amino-acid racemase: Nitsa_1333.
  D-Glutamine => D-Glutamate. D-Glutamine + H2O <=> D-Glutamate + Ammonia (R01579, EC 3.5.1.2). Catalysed by phosphoribosylformylglycinamidine synthase subunit PurQ / glutaminase: Nitsa_1512.
  D-Glutamate => UDP-N-acetylmuramoyl-L-alanyl-D-glutamate. ATP + UDP-N-acetylmuramoyl-L-alanine + D-Glutamate <=> ADP + Orthophosphate + UDP-N-acetylmuramoyl-L-alanyl-D-glutamate (R02783, EC 6.3.2.9). Catalysed by UDP-N-acetylmuramoylalanine--D-glutamate ligase: Nitsa_0486.
  L-Glutamate <=> D-Glutamate (R00260, EC 5.1.1.3). Catalysed by glutamate racemase: Nitsa_1645.
  L-Serine <=> D-Serine (R00589, EC 5.1.1.10). Catalysed by amino-acid racemase: Nitsa_1333.
  L-Ornithine <=> D-Ornithine (R00672, EC 5.1.1.10). Catalysed by amino-acid racemase: Nitsa_1333.
  L-Cysteine <=> D-Cysteine (R00903, EC 5.1.1.10). Catalysed by amino-acid racemase: Nitsa_1333.
  LL-2,6-Diaminoheptanedioate <=> meso-2,6-Diaminoheptanedioate (R02735, EC 5.1.1.7). Catalysed by diaminopimelate epimerase: Nitsa_0032.
  meso-2,6-Diaminoheptanedioate => L-Lysine. meso-2,6-Diaminoheptanedioate <=> L-Lysine + CO2 (R00451, EC 4.1.1.20). Catalysed by diaminopimelate decarboxylase: Nitsa_1537, Nitsa_0293.
  L-Lysine <=> D-Lysine (R00460, EC 5.1.1.10). Catalysed by amino-acid racemase: Nitsa_1333.
